# RNA processing > RNA modification > N6-threonylcarbamoylation > KEOPS/EKC threonylcarbamoyl-AMP synthase complex > component PCC1

Organism: Micromonas commoda
Source: MapMan bin assignment (PLAZA 5.0)

Genes assigned to this bin (1):
- MCO07G402

Identifier: 16.5.2.2.4
Parent bin: RNA processing > RNA modification > N6-threonylcarbamoylation > KEOPS/EKC threonylcarbamoyl-AMP synthase complex
